Organism: Aeromicrobium piscarium. Proteins placed by automatic annotation (unreviewed entries).

Sub-pathway: menaquinol from 1,4-dihydroxy-2-naphthoate
Step 1 of 2: 1,4-dihydroxy-2-naphthoate polyprenyltransferase (EC 2.5.1.74). Genes: menA (FNM00_01460, A0A554SPN6)
  an all-trans-polyprenyl diphosphate + 1,4-dihydroxy-2-naphthoate + H(+) = a 2-demethylmenaquinol + CO2 + diphosphate [RHEA:26478]
Step 2 of 2: demethylmenaquinone methyltransferase (EC 2.1.1.163). Genes: menG (FNM00_08675, A0A554SBF2)
  a 2-demethylmenaquinol + S-adenosyl-L-methionine = a menaquinol + S-adenosyl-L-homocysteine + H(+) [RHEA:42640]

Not placed at a step:
Member: o-succinylbenzoate synthase (EC 4.2.1.113). Genes: menC (FNM00_01480, A0A554SPL4)
  (1R,6R)-6-hydroxy-2-succinyl-cyclohexa-2,4-diene-1-carboxylate = 2-succinylbenzoate + H2O [RHEA:10196]
Member: 2-succinyl-5-enolpyruvyl-6-hydroxy-3-cyclohexene-1-carboxylic-acid synthase (EC 2.2.1.9). Genes: menD (FNM00_01485, A0A554SPK5)
  isochorismate + 2-oxoglutarate + H(+) = 5-enolpyruvoyl-6-hydroxy-2-succinyl-cyclohex-3-ene-1-carboxylate + CO2 [RHEA:25593]
Member: 1,4-dihydroxy-2-naphthoyl-CoA synthase (EC 4.1.3.36). Genes: menB (FNM00_11645, A0A554S8B4)
  2-succinylbenzoyl-CoA + H(+) = 1,4-dihydroxy-2-naphthoyl-CoA + H2O [RHEA:26562]

Pathway: menaquinone biosynthesis (quinol/quinone metabolism) in Aeromicrobium piscarium.
